# Cell cycle organisation > organellar DNA replication > DNA recombination > recombination mediator (RAD52)

Organism: Miscanthus sinensis
Source: MapMan bin assignment (PLAZA 5.0)

Genes assigned to this bin (6):
Misin05G349600, Misin04G244400, Misin01G004600, Misin03G223400, Misin16G031600, Misin06G344300

Identifier: 13.5.7.2
Parent bin: Cell cycle organisation > organellar DNA replication > DNA recombination
